GBP2: predicted functional interactions
Reactome functional interaction network. Organism: Homo sapiens.

- GBP2 has a predicted functional interaction (classifier score) with ASS1 (0.91), GBP1 (0.95), GBP4 (0.94), GBP5 (0.95), GBP7 (0.92), SQSTM1 (0.91).